A KEGG organism pathway
Organism: Ancylobacter sp. TS-1 (Prokaryotes > Bacteria > Alphaproteobacteria > Ancylobacter)
Projected from a reference pathway through KEGG orthologs, so not all of it need apply to this organism.

Reaction sequence 1
(1) D-Fructose 6-phosphate <=> D-Mannose 6-phosphate. D-Mannose 6-phosphate <=> D-Fructose 6-phosphate (R00772, EC 5.3.1.8). Catalysed by mannose-1-phosphate guanylyltransferase / mannose-6-phosphate isomerase: GBB76_12545.
(2) D-Mannose 6-phosphate <=> D-Mannose 1-phosphate (R01818, EC 5.4.2.8). Catalysed by phosphomannomutase: GBB76_12540.
(3) D-Mannose 1-phosphate => GDP-mannose. GTP + D-Mannose 1-phosphate <=> Diphosphate + GDP-mannose (R00885, EC 2.7.7.13). Catalysed by mannose-1-phosphate guanylyltransferase / mannose-6-phosphate isomerase: GBB76_12545.

Further reactions
GDP-mannose => GDP-4-dehydro-6-deoxy-D-mannose. GDP-mannose <=> GDP-4-dehydro-6-deoxy-D-mannose + H2O (R00888, EC 4.2.1.47). Catalysed by GDPmannose 4,6-dehydratase: GBB76_05745.
D-Fructose 1,6-bisphosphate => D-Fructose 6-phosphate. D-Fructose 1,6-bisphosphate + H2O <=> D-Fructose 6-phosphate + Orthophosphate (R00762, EC 3.1.3.11). Catalysed by fructose-1,6-bisphosphatase I: GBB76_17535; fructose-1,6-bisphosphatase II / sedoheptulose-1,7-bisphosphatase: glpX (GBB76_02395).
D-Fructose 1,6-bisphosphate <=> D-Glyceraldehyde 3-phosphate. D-Fructose 1,6-bisphosphate <=> Glycerone phosphate + D-Glyceraldehyde 3-phosphate (R01068, EC 4.1.2.13). Catalysed by fructose-bisphosphate aldolase, class I: GBB76_09275; fructose-bisphosphate aldolase, class II: GBB76_17550.
D-Glyceraldehyde 3-phosphate <=> Glycerone phosphate (R01015, EC 5.3.1.1). Catalysed by triosephosphate isomerase (TIM): GBB76_04665.
D-Fructose 1-phosphate <=> Glycerone phosphate + D-Glyceraldehyde (R02568, EC 4.1.2.13). Catalysed by fructose-bisphosphate aldolase, class I: GBB76_09275; fructose-bisphosphate aldolase, class II: GBB76_17550.
D-Mannose => D-Mannose 6-phosphate. Protein N(pi)-phospho-L-histidine + D-Mannose <=> Protein histidine + D-Mannose 6-phosphate (R02630, EC 2.7.1.191). Catalysed by mannose PTS system EIIA component: GBB76_14645.
2,4-Diketo-3-deoxy-L-fuconate => (S)-Lactate. 2,4-Diketo-3-deoxy-L-fuconate + H2O <=> (S)-Lactate + Pyruvate (R10691, EC 3.7.1.26). Catalysed by 2,4-didehydro-3-deoxy-L-rhamnonate hydrolase: GBB76_14135.
alpha-D-Glucose <=> D-Fructose (R00878, EC 5.3.1.5). Catalysed by xylose isomerase: xylA (GBB76_07420).

The pathway described above: Fructose and mannose metabolism - Ancylobacter sp. TS-1
KEGG pathway anc00051
Class: Metabolism > Carbohydrate metabolism

Modules complete in this genome
GDP-Man biosynthesis, Fru-6P => GDP-Man (M01000)
